Pathway: Inositol phosphate metabolism - Mumia sp. ZJ1417
KEGG pathway muz00562
Organism: Mumia sp. ZJ1417 (Prokaryotes > Bacteria > Actinomycetota > Mumia)
Derived from the reference map by orthology, which does not show that the pathway is active here.
Class: Metabolism > Carbohydrate metabolism

[Reactions]
- 1D-myo-Inositol 3-phosphate => myo-Inositol. 1D-myo-Inositol 3-phosphate + H2O <=> myo-Inositol + Orthophosphate (R01187, EC 3.1.3.25). Catalysed by myo-inositol-1(or 4)-monophosphatase: H4N58_11245.
- Inositol 1-phosphate => myo-Inositol. Inositol 1-phosphate + H2O <=> myo-Inositol + Orthophosphate (R01185, EC 3.1.3.25). Catalysed by myo-inositol-1(or 4)-monophosphatase: H4N58_11245.
- myo-Inositol <=> 2,4,6/3,5-Pentahydroxycyclohexanone. myo-Inositol + NAD+ <=> 2,4,6/3,5-Pentahydroxycyclohexanone + NADH + H+ (R01183, EC 1.1.1.18). Catalysed by myo-inositol 2-dehydrogenase / D-chiro-inositol 1-dehydrogenase: H4N58_07685, H4N58_07690.
- 2,4,6/3,5-Pentahydroxycyclohexanone <=> 3D-3,5/4-Trihydroxycyclohexane-1,2-dione. 2,4,6/3,5-Pentahydroxycyclohexanone <=> 3D-3,5/4-Trihydroxycyclohexane-1,2-dione + H2O (R02782, EC 4.2.1.44). Catalysed by inosose dehydratase: H4N58_07640.
- 3D-3,5/4-Trihydroxycyclohexane-1,2-dione => 5-Deoxy-D-glucuronate. 3D-3,5/4-Trihydroxycyclohexane-1,2-dione + H2O <=> 5-Deoxy-D-glucuronate (R08603, EC 3.7.1.22). Catalysed by 3D-(3,5/4)-trihydroxycyclohexane-1,2-dione acylhydrolase (decyclizing): iolD (H4N58_07660).
- 5-Deoxy-D-glucuronate <=> 2-Deoxy-5-keto-D-gluconic acid (R08503, EC 5.3.1.30). Catalysed by 5-deoxy-glucuronate isomerase: iolB (H4N58_07655).
- 2-Deoxy-5-keto-D-gluconic acid => 2-Deoxy-5-keto-D-gluconic acid 6-phosphate. 2-Deoxy-5-keto-D-gluconic acid + ATP <=> 2-Deoxy-5-keto-D-gluconic acid 6-phosphate + ADP (R05661, EC 2.7.1.92). Catalysed by 5-dehydro-2-deoxygluconokinase: iolC (H4N58_07645).
- 3-Oxopropanoate => Acetyl-CoA. 3-Oxopropanoate + CoA + NAD+ <=> Acetyl-CoA + CO2 + NADH + H+ (R00705, EC 1.2.1.18, 1.2.1.27). Catalysed by malonate-semialdehyde dehydrogenase (acetylating) / methylmalonate-semialdehyde dehydrogenase: H4N58_18455.
- 3-Oxopropanoate => Acetyl-CoA. 3-Oxopropanoate + CoA + NADP+ <=> Acetyl-CoA + CO2 + NADPH + H+ (R00706, EC 1.2.1.18). Catalysed by malonate-semialdehyde dehydrogenase (acetylating) / methylmalonate-semialdehyde dehydrogenase: H4N58_18455.
- Glycerone phosphate => D-Glyceraldehyde 3-phosphate. D-Glyceraldehyde 3-phosphate <=> Glycerone phosphate (R01015, EC 5.3.1.1). Catalysed by triosephosphate isomerase (TIM): H4N58_10980.
- 1D-myo-Inositol 3-phosphate => 1-Phosphatidyl-1D-myo-inositol 3-phosphate. 1D-myo-Inositol 3-phosphate + CDP-diacylglycerol <=> 1-Phosphatidyl-1D-myo-inositol 3-phosphate + CMP (R13328, EC 2.7.8.-). Catalysed by phosphatidylinositol phosphate synthase: H4N58_08865.
- myo-Inositol 4-phosphate => myo-Inositol. myo-Inositol 4-phosphate + H2O <=> myo-Inositol + Orthophosphate (R01186, EC 3.1.3.25). Catalysed by myo-inositol-1(or 4)-monophosphatase: H4N58_11245.
- Phytic acid => D-myo-Inositol 1,2,4,5,6-pentakisphosphate. Phytic acid + H2O <=> D-myo-Inositol 1,2,4,5,6-pentakisphosphate + Orthophosphate (R03371, EC 3.1.3.8). Catalysed by 3-phytase: H4N58_08260.
- D-Glucose 6-phosphate <=> 1D-myo-Inositol 3-phosphate (R07324, EC 5.5.1.4). Catalysed by myo-inositol-1-phosphate synthase: H4N58_20185.
- 1D-chiro-Inositol <=> 1-Keto-D-chiro-inositol. 1D-chiro-Inositol + NAD+ <=> 1-Keto-D-chiro-inositol + NADH + H+ (R09951, EC 1.1.1.369). Catalysed by myo-inositol 2-dehydrogenase / D-chiro-inositol 1-dehydrogenase: H4N58_07685, H4N58_07690.
